Pathway: Wnt signaling pathway - Anoplopoma fimbria (sablefish)
KEGG pathway afb04310
Organism: Anoplopoma fimbria (sablefish) (Eukaryotes > Animals > Fishes > other Teleostei)
Derived from the reference map by orthology, which does not show that the pathway is active here.
Class: Environmental Information Processing > Signal transduction

Wnt proteins are secreted morphogens that are required for basic developmental processes, such as cell-fate specification, progenitor-cell proliferation and the control of asymmetric cell division, in many different species and organs. There are at least three different Wnt pathways: the canonical pathway, the planar cell polarity (PCP) pathway and the Wnt/Ca2+ pathway. In the canonical Wnt pathway, the major effect of Wnt ligand binding to its receptor is the stabilization of cytoplasmic beta-catenin through inhibition of the bea-catenin degradation complex. Beta-catenin is then free to enter the nucleus and activate Wnt-regulated genes through its interaction with TCF (T-cell factor) family transcription factors and concomitant recruitment of coactivators. Planar cell polarity (PCP) signaling leads to the activation of the small GTPases RHOA (RAS homologue gene-family member A) and RAC1, which activate the stress kinase JNK (Jun N-terminal kinase) and ROCK (RHO-associated coiled-coil-containing protein kinase 1) and leads to remodelling of the cytoskeleton and changes in cell adhesion and motility. WNT-Ca2+ signalling is mediated through G proteins and phospholipases and leads to transient increases in cytoplasmic free calcium that subsequently activate the kinase PKC (protein kinase C) and CAMKII (calcium calmodulin mediated kinase II) and the phosphatase calcineurin.

## Interactions and regulation (reference wiring, genes placed by orthology)
rspo1 group (rspo1, rspo4, rspo2, rspo3, 129107562 [RSPO3]) is linked to lgr4/lgr6/129112809 [LGR5] (relation type not given).
rspo1 group inhibits 129113214 [RNF43] and znrf3.
znrf3 inhibits fzd2 group (fzd2, fzd3a, fzd4, fzd5, fzd8a, fzd1, fzd10, fzd9b, 129099846 [FZD3], 129088879 [FZD5_8], 129109392 [FZD6], 129104597 [FZD1_7], 129111988 [FZD1_7]).
fzd2 group acts indirectly on dvl2 group (dvl2, 129088993 [DVL], 129099287 [DVL], 129113176 [DVL]).
dvl2 group inhibits gsk3ba.
dvl2 group binds csnk2a2b group (csnk2a2b, csnk2b, 129104890 [CSNK2A], 129105322 [CSNK2A], 129110141 [CSNK2A], 129116222 [CSNK2A], 129110162 [CSNK2B]).
gsk3ba binds gbp.
gsk3ba inhibits ctnnb1/129097025 [CTNNB1] by phosphorylation.
gbp binds dvl2 group.
ctnnb1/129097025 [CTNNB1] activates tcf7 group (tcf7, tcf7l1b, tcf7l2, lef1, 129102375 [TCF7L1]).
tcf7 group induces expression of myca/129088896 [MYC], jun/june/129110677 [JUN], ccnd1 group (ccnd1, ccndx, ccnd2a, 129108229 [CCND1], 129112322 [CCND2]) and ppardb.
129113214 [RNF43] inhibits fzd2 group.
129099465 [PORCN]/129099777 [PORCN] activates wnt2 group (wnt2, wnt3, wnt3a, wnt4, wnt4b, wnt5a, wnt5b, wnt6b, wnt7ab, wnt7aa, wnt7bb, wnt7ba, wnt8b, wnt9a, wnt9b, wnt10b, wnt10a, wnt11, wnt16, wnt1, 129099303 [WNT2], 129105346 [WNT2], 129089868 [WNT8], 129090529 [WNT8]).
wnt2 group activates fzd2 group and lrp5/lrp6.
lrp5/lrp6 binds fzd2 group.
dand5 inhibits wnt2 group.
notum1b/notum2/notum1a inhibits wnt2 group.
sfrp1a group (sfrp1a, sfrp2l, sfrp2, frzb) inhibits wnt2 group and fzd2 group.
cxxc4 inhibits dvl2 group.
prkacba group (prkacba, prkacab, prkacaa, prkacbb) binds psen1.
prkacba group inhibits gsk3ba.
prkacba group phosphorylates ctnnb1/129097025 [CTNNB1].
psen1 activates ctnnb1/129097025 [CTNNB1].
csnk1a1 binds axin1/129095484 [AXIN1]/129095802 [AXIN2] and ctnnb1/129097025 [CTNNB1].
axin1/129095484 [AXIN1]/129095802 [AXIN2] binds csnk1e/129099056 [CSNK1E], dvl2 group, gsk3ba, apc2/apc and ctnnb1/129097025 [CTNNB1].
apc2/apc binds ctnnb1/129097025 [CTNNB1] and dvl2 group.
map3k7/129103542 [MAP3K7] phosphorylates nlk1/129091545 [NLK].
nlk1/129091545 [NLK] inhibits tcf7 group by phosphorylation.
sirt1 inhibits ctnnb1/129097025 [CTNNB1].
chd8 inhibits ctnnb1/129097025 [CTNNB1].
ruvbl1 binds tcf7 group and ctnnb1/129097025 [CTNNB1].
smad10a group (smad10a, smad4a, 129101770 [SMAD4], 129110054 [SMAD4]) activates tcf7 group.
ep300a group (ep300a, crebbpa, crebbpb, ep300b) binds tcf7 group.
129093804 [DKK1_2_4] inhibits lrp5/lrp6.
sost inhibits lrp5/lrp6.
bambia activates lrp5/lrp6 and fzd2 group by binding.
bambia activates dvl2 group.
apcdd1l/129088931 [APCDD1] inhibits wnt2 group and lrp5/lrp6.
nkd1/nkd2b activates dvl2 group.
nkd1/nkd2b inhibits dvl2 group.
dvl2 group acts indirectly on rac2 group (rac2, rac3b, 129090904 [RAC1], 129099081 [RAC1]).
dvl2 group binds 129111722 [VANGL] and prickle3 group (prickle3, prickle2b, prickle1a, prickle1b, 129100241 [PRICKLE]).
prickle3 group binds 129111722 [VANGL].
rac2 group activates mapk9 group (mapk9, mapk8b, mapk8a, mapk10).
senp2 inhibits dvl2 group.
tp53 acts indirectly on siah1.
siah1 binds cacybp and ctnnb1/129097025 [CTNNB1].
cacybp binds skp1.
skp1 binds tbl1x/tbl1xr1b/129094340 [TBL1].
tbl1x/tbl1xr1b/129094340 [TBL1] binds apc2/apc.
tbl1x/tbl1xr1b/129094340 [TBL1] ubiquitinates ctnnb1/129097025 [CTNNB1].
apc2/apc binds skp1.
fbxw11a ubiquitinates ctnnb1/129097025 [CTNNB1].
fbxw11a binds skp1.
skp1 binds 129110735 [CUL1].
129110735 [CUL1] binds rbx1.
ctnnbip1 inhibits ctnnb1/129097025 [CTNNB1].
sox17 inhibits tcf7 group.
ctbp1 group (ctbp1, ctbp2a, 129090148 [CTBP], 129091133 [CTBP]) inhibits tcf7 group.
tle3a inhibits tcf7 group.
ctnnd2b/ctnnd2a inhibits tcf7 group.
rhoab group (rhoab, rhoaa, 129099318 [RHOA], 129099319 [RHOA], 129105477 [RHOA], 129106029 [RHOA]) acts indirectly on mapk9 group.
rhoab group dissociates from daam2/129103313 [DAAM]/129107193 [DAAM].
rhoab group activates rock2a/129106890 [ROCK2].
daam2/129103313 [DAAM]/129107193 [DAAM] binds dvl2 group.
wnt11 activates fzd2 group.
fzd2 group binds gpc4, ror1/ror2 and ryk.
invs binds dvl2 group.
wnt5a/wnt5b activates fzd2 group.
fzd2 group acts indirectly on plcb3 group (plcb3, plcb2, plcb1l, 129092102 [PLCB], 129107211 [PLCB]).
plcb3 group is linked to camk2g2 group (camk2g2, camk2d1, camk2b2, 129091211 [CAMK2], 129096402 [CAMK2], 129101314 [CAMK2], 129113832 [CAMK2]), ppp3ccb group (ppp3ccb, ppp3ca, ppp3r1b, 129089693 [PPP3C], 129093045 [PPP3C], 129093100 [PPP3C], 129092449 [PPP3R]) and prkcaa group (prkcaa, prkcab, prkcg, 129095247 [PRKCB], 129099170 [PRKCB]) via Calcium cation.
ppp3ccb group dephosphorylates nfatc1 group (nfatc1, nfatc2a, nfatc3a, nfatc4, 129109274 [NFATC1], 129105506 [NFATC2], 129108073 [NFATC3]).

## Genes
129099465: protein-serine O-palmitoleoyltransferase porcupine-like isoform X1 [K00181; EC 2.3.1.250]
129099777: protein-serine O-palmitoleoyltransferase porcupine-like [K00181; EC 2.3.1.250]
129099303: protein Wnt-2b-A [K00182]
129105346: protein Wnt-2b-A-like [K00182]
wnt2 (129107752): LOW QUALITY PROTEIN: protein Wnt-2 [K00182]
wnt3 (129091128): proto-oncogene Wnt-3 isoform X1 [K00312]
wnt3a (129113399): LOW QUALITY PROTEIN: protein Wnt-3a [K00312]
wnt4 (129106481): protein Wnt-4a [K00408]
wnt4b (129109554): wingless-type MMTV integration site family, member 4b [K00408]
wnt5a (129099238): protein Wnt-5a [K00444]
wnt5b (129112778): protein Wnt-5b isoform X1 [K00444]
wnt6b (129104659): protein Wnt-6 [K00445]
wnt7ab (129099678): protein Wnt-7a [K00572]
wnt7aa (129105529): wingless-type MMTV integration site family, member 7Aa [K00572]
wnt7bb (129107732): protein Wnt-7b isoform X1 [K00572]
wnt7ba (129112243): protein Wnt-7b [K00572]
129089868: LOW QUALITY PROTEIN: protein Wnt-8a-like [K00714]
129090529: protein Wnt-8a-like [K00714]
wnt8b (129092397): protein Wnt-8b [K00714]
wnt9a (129089174): protein Wnt-9a [K01064]
wnt9b (129099000): protein Wnt-9b [K01064]
wnt10b (129099405): protein Wnt-10b [K01357]
wnt10a (129104254): protein Wnt-10a [K01357]
wnt11 (129113678): protein Wnt-11 [K01384]
wnt16 (129112802): protein Wnt-16 [K01558]
dand5 (129095750): cerberus 1 [K01645]
apc2 (129094410): adenomatosis polyposis coli protein [K02085]
apc (129102051): adenomatosis polyposis coli protein [K02085]
129097025: catenin beta-1-like [K02105]
ctnnb1 (129110275): catenin beta-1 isoform X1 [K02105]
129095484: axin 1 [K02157]
axin1 (129098717): axin 1 [K02157]
129093804: dickkopf-related protein 2-like [K02165]
sfrp1a (129101362): secreted frizzled-related protein 1 [K02166]
sfrp2l (129093404): secreted frizzled-related protein 2 [K02176]
sfrp2 (129096099): secreted frizzled-related protein 2 [K02176]
fzd2 (129098138): frizzled-2 [K02235]
129099846: frizzled-3-like isoform X1 [K02329]
fzd3a (129106976): LOW QUALITY PROTEIN: frizzled-3a [K02329]
129088993: segment polarity protein dishevelled homolog DVL-3 [K02353]
dvl2 (129093127): segment polarity protein dishevelled homolog DVL-2 [K02353]
129099287: segment polarity protein dishevelled homolog DVL-1-like isoform X1 [K02353]
129113176: segment polarity protein dishevelled homolog DVL-3-like [K02353]
fzd4 (129103244): frizzled-4 [K02354]
129088879: frizzled-8-like [K02375]
fzd5 (129104338): frizzled-5 [K02375]
fzd8a (129110589): frizzled-8a [K02375]
129109392: frizzled-6-like [K02376]
129104597: frizzled-7-A-like [K02432]
fzd1 (129110219): frizzled-1 [K02432]
129111988: frizzled-7-like [K02432]
tcf7 (129113131): transcription factor 7 [K02620]
prkcaa (129096510): protein kinase C, alpha, a [K02677; EC 2.7.11.13]
prkcab (129097995): protein kinase C alpha type isoform X1 [K02677; EC 2.7.11.13]
fzd10 (129101425): frizzled-10 [K02842]
fzd9b (129109439): frizzled-9b [K02842]
lrp5 (129107720): LOW QUALITY PROTEIN: low-density lipoprotein receptor-related protein 5 [K03068]
lrp6 (129112703): LOW QUALITY PROTEIN: low-density lipoprotein receptor-related protein 6 [K03068]
gsk3ba (129104375): glycogen synthase kinase-3 beta isoform X1 [K03083; EC 2.7.11.26]
skp1 (129113445): S-phase kinase-associated protein 1 [K03094]
gbp (129109041): frequently rearranged in advanced T-cell lymphomas 2 [K03096]
129104890: casein kinase II subunit alpha'-like [K03097; EC 2.7.11.1]
129105322: LOW QUALITY PROTEIN: casein kinase II subunit alpha-like [K03097; EC 2.7.11.1]
csnk2a2b (129107920): casein kinase II subunit alpha' [K03097; EC 2.7.11.1]
129110141: casein kinase II subunit alpha-like [K03097; EC 2.7.11.1]
129116222: casein kinase II subunit alpha-like [K03097; EC 2.7.11.1]
csnk2b (129097404): casein kinase II subunit beta [K03115]
129110162: casein kinase II subunit beta [K03115]
wnt1 (129099406): protein Wnt-1 [K03209]
nkd1 (129108245): naked cuticle [K03213]
nkd2b (129109980): naked cuticle [K03213]
cxxc4 (129095393): uncharacterized protein cxxc4 [K03344]
senp2 (129103216): sentrin-specific protease 2 isoform X1 [K03345; EC 3.4.22.68]
129110735: cullin 1 [K03347]
fbxw11a (129089832): F-box and WD-40 domain protein 1/11 [K03362]
rbx1 (129098657): E3 ubiquitin-protein ligase RBX1 [K03868; EC 2.3.2.32]
129112809: leucine-rich repeat-containing G protein-coupled receptor 5 [K04308]
lgr4 (129102750): leucine-rich repeat-containing G protein-coupled receptor 4 [K04309]
prkacba (129094159): protein kinase, cAMP-dependent, catalytic, beta a isoform X1 [K04345; EC 2.7.11.11]
prkacab (129095446): cAMP-dependent protein kinase catalytic subunit alpha [K04345; EC 2.7.11.11]
prkacaa (129098873): protein kinase, cAMP-dependent, catalytic, alpha, genome duplicate a isoform X1 [K04345; EC 2.7.11.11]
prkacbb (129113516): protein kinase, cAMP-dependent, catalytic, beta b [K04345; EC 2.7.11.11]
129089693: protein phosphatase 3 catalytic subunit alpha-like isoform X1 [K04348; EC 3.1.3.16]
129093045: serine/threonine-protein phosphatase 2B catalytic subunit gamma isoform-like isoform X1 [K04348; EC 3.1.3.16]
129093100: protein phosphatase 3 catalytic subunit alpha [K04348; EC 3.1.3.16]
ppp3ccb (129102130): LOW QUALITY PROTEIN: protein phosphatase 3, catalytic subunit, gamma isozyme, b [K04348; EC 3.1.3.16]
ppp3ca (129113550): serine/threonine-protein phosphatase 2B catalytic subunit alpha isoform isoform X1 [K04348; EC 3.1.3.16]
129088896: LOW QUALITY PROTEIN: transcriptional regulator Myc-like [K04377]
myca (129110739): transcriptional regulator Myc-A [K04377]
129095802: axin-2-like [K04385]
129090904: ras-related C3 botulinum toxin substrate 1-like [K04392]
129099081: ras-related C3 botulinum toxin substrate 1-like [K04392]
129103542: mitogen-activated protein kinase kinase kinase 7-like [K04427; EC 2.7.11.25]
map3k7 (129106910): mitogen-activated protein kinase kinase kinase 7 isoform X1 [K04427; EC 2.7.11.25]
mapk9 (129089642): mitogen-activated protein kinase 9 isoform X1 [K04440; EC 2.7.11.24]
mapk8b (129091736): LOW QUALITY PROTEIN: mitogen-activated protein kinase 8 [K04440; EC 2.7.11.24]
mapk8a (129092535): mitogen-activated protein kinase 8 isoform X1 [K04440; EC 2.7.11.24]
mapk10 (129102708): mitogen-activated protein kinase 10 isoform X1 [K04440; EC 2.7.11.24]
nfatc1 (129097321): LOW QUALITY PROTEIN: nuclear factor of activated T-cells, cytoplasmic 1 [K04446]
129109274: nuclear factor of activated T-cells, cytoplasmic 1-like [K04446]
jun (129094375): transcription factor AP-1 [K04448]
june (129102849): junE proto-oncogene, AP-1 transcription factor subunit [K04448]
129110677: transcription factor Jun-like [K04448]
tp53 (129093061): cellular tumor antigen p53 [K04451]
129091545: serine/threonine-protein kinase NLK-like [K04468; EC 2.7.11.24]
nlk1 (129098953): nemo-like kinase, type 1 [K04468; EC 2.7.11.24]
tcf7l1b (129100781): transcription factor 7-like 1-B isoform X1 [K04490]
129102375: transcription factor 7-like 1-B [K04490]
tcf7l2 (129091849): transcription factor 7-like 2 isoform X1 [K04491]
lef1 (129095654): lymphoid enhancer-binding factor 1 isoform X1 [K04492]
ctnnbip1 (129100024): beta-catenin-interacting protein 1 (inhibitor of beta-catenin and Tcf-4) [K04493]
chd8 (129111564): chromodomain helicase DNA binding protein 8 [K04494; EC 5.6.2.-]
sox17 (129110795): transcription factor SOX-17 [K04495]
ctbp1 (129089676): C-terminal-binding protein 1 isoform X1 [K04496; EC 1.1.1.428]
129090148: C-terminal-binding protein 1 isoform X1 [K04496; EC 1.1.1.428]
129091133: uncharacterized protein LOC129091133 isoform X1 [K04496; EC 1.1.1.428]
ctbp2a (129092045): C-terminal-binding protein 2a isoform X1 [K04496; EC 1.1.1.428]
tle3a (129107749): transducin-like enhancer protein 3-A [K04497]
ep300a (129090942): histone acetyltransferase p300 isoform X1 [K04498; EC 2.3.1.48]
crebbpa (129096534): LOW QUALITY PROTEIN: CREB-binding protein [K04498; EC 2.3.1.48]
crebbpb (129097855): LOW QUALITY PROTEIN: CREB binding protein b [K04498; EC 2.3.1.48]
ep300b (129099153): LOW QUALITY PROTEIN: histone acetyltransferase p300 [K04498; EC 2.3.1.48]
ruvbl1 (129105443): ruvB-like 1 [K04499; EC 5.6.2.4]
smad10a (129097247): mothers against decapentaplegic homolog 4 isoform X1 [K04501]
129101770: mothers against decapentaplegic homolog 4-like isoform X1 [K04501]
smad4a (129101981): mothers against decapentaplegic homolog 4a [K04501]
129110054: mothers against decapentaplegic homolog 4-like [K04501]
ccnd1 (129102238): G1/S-specific cyclin-D1 [K04503]
129108229: G1/S-specific cyclin-D1-like [K04503]
ppardb (129099906): peroxisome proliferator-activated receptor delta b [K04504]
psen1 (129103383): presenilin 1 [K04505; EC 3.4.23.-]
siah1 (129108479): E3 ubiquitin-protein ligase Siah1 isoform X1 [K04506; EC 2.3.2.27]
cacybp (129089031): calcyclin binding protein [K04507]
129094340: transducin (beta)-like 1 [K04508]
tbl1x (129104523): transducin (beta)-like 1 [K04508]
tbl1xr1b (129112270): transducin (beta)-like 1 [K04508]
129111722: vang-like protein 1 isoform X1 [K04510]
prickle3 (129099919): prickle [K04511]
129100241: prickle [K04511]
prickle2b (129105248): prickle [K04511]
prickle1a (129108304): prickle [K04511]
prickle1b (129112471): prickle [K04511]
daam2 (129103116): disheveled-associated activator of morphogenesis 2 isoform X1 [K04512]
129103313: LOW QUALITY PROTEIN: disheveled-associated activator of morphogenesis 1-like [K04512]
129107193: disheveled-associated activator of morphogenesis 1-like isoform X1 [K04512]
129099318: LOW QUALITY PROTEIN: rho-related GTP-binding protein RhoA-D-like [K04513]
129099319: rho-related GTP-binding protein RhoA-C-like [K04513]
rhoab (129100387): rho-related GTP-binding protein RhoA-B [K04513]
rhoaa (129100403): rho-related GTP-binding protein RhoA-A [K04513]
129105477: rho-related GTP-binding protein RhoA-B [K04513]
129106029: rho-related GTP-binding protein RhoA-D-like [K04513]
129091211: calcium/calmodulin-dependent protein kinase type II subunit gamma-like isoform X1 [K04515; EC 2.7.11.17]
camk2g2 (129092372): calcium/calmodulin-dependent protein kinase type II subunit gamma isoform X1 [K04515; EC 2.7.11.17]
camk2d1 (129093219): calcium/calmodulin-dependent protein kinase type II delta 1 chain [K04515; EC 2.7.11.17]
129096402: calcium/calmodulin-dependent protein kinase type II delta 2 chain [K04515; EC 2.7.11.17]
129101314: calcium/calmodulin-dependent protein kinase type II subunit beta-like isoform X1 [K04515; EC 2.7.11.17]
camk2b2 (129102112): calcium/calmodulin-dependent protein kinase type II subunit beta [K04515; EC 2.7.11.17]
129113832: LOW QUALITY PROTEIN: calcium/calmodulin-dependent protein kinase type II subunit alpha-like [K04515; EC 2.7.11.17]
celsr1a (129112466): cadherin EGF LAG seven-pass G-type receptor 1 [K04600]
celsr2 (129105448): cadherin EGF LAG seven-pass G-type receptor 2 [K04601]
celsr3 (129099379): cadherin EGF LAG seven-pass G-type receptor 3 [K04602]
ror1 (129094327): inactive tyrosine-protein kinase transmembrane receptor ROR1 isoform X1 [K05122; EC 2.7.10.1]
ror2 (129102777): tyrosine-protein kinase transmembrane receptor ROR2 [K05123; EC 2.7.10.1]
ryk (129094421): tyrosine-protein kinase RYK isoform X1 [K05128; EC 2.7.10.1]
129092102: 1-phosphatidylinositol 4,5-bisphosphate phosphodiesterase beta-1 [K05858; EC 3.1.4.11]
plcb3 (129093115): 1-phosphatidylinositol 4,5-bisphosphate phosphodiesterase beta-3 [K05858; EC 3.1.4.11]
plcb2 (129103018): 1-phosphatidylinositol 4,5-bisphosphate phosphodiesterase beta-2 [K05858; EC 3.1.4.11]
plcb1l (129106900): 1-phosphatidylinositol 4,5-bisphosphate phosphodiesterase beta-1 [K05858; EC 3.1.4.11]
129107211: 1-phosphatidylinositol 4,5-bisphosphate phosphodiesterase beta-4-like [K05858; EC 3.1.4.11]
129092449: calcineurin subunit B type 1 isoform X1 [K06268]
ppp3r1b (129096086): calcineurin subunit B type 1b [K06268]
rac2 (129095456): ras-related C3 botulinum toxin substrate 2 [K07860]
rac3b (129093091): ras-related C3 botulinum toxin substrate 3b [K07861]
gpc4 (129090349): glypican 4 [K08110]
lgr6 (129099295): leucine-rich repeat-containing G protein-coupled receptor 6 [K08399]
csnk1a1 (129090602): casein kinase I isoform X1 [K08957; EC 2.7.11.1]
csnk1e (129091008): casein kinase I [K08960; EC 2.7.11.1]
129099056: casein kinase I [K08960; EC 2.7.11.1]
ccndx (129098265): cyclin Dx [K10151]
ccnd2a (129107686): G1/S-specific cyclin-D2a [K10151]
129112322: G1/S-specific cyclin-D2-like [K10151]
bambia (129110671): BMP and activin membrane-bound inhibitor [K10162]
sirt1 (129092252): NAD-dependent protein deacetylase sirtuin-1 [K11411; EC 2.3.1.286]
129113214: E3 ubiquitin-protein ligase RNF43 [K15694; EC 2.3.2.27]
znrf3 (129101614): LOW QUALITY PROTEIN: E3 ubiquitin-protein ligase znrf3 [K16273; EC 2.3.2.27]
sost (129090970): sclerostin [K16834]
nfatc2a (129099889): LOW QUALITY PROTEIN: nuclear factor of activated T-cells, cytoplasmic 2 [K17332]
129105506: nuclear factor of activated T-cells, cytoplasmic 2 [K17332]
nfatc3a (129101233): nuclear factor of activated T-cells, cytoplasmic 3 [K17333]
129108073: LOW QUALITY PROTEIN: nuclear factor of activated T-cells, cytoplasmic 3-like [K17333]
nfatc4 (129115391): nuclear factor of activated T-cells, cytoplasmic 4 [K17334]
rock2a (129103071): rho-associated protein kinase 2 isoform X1 [K17388; EC 2.7.11.39]
129106890: rho-associated protein kinase 2-like isoform X1 [K17388; EC 2.7.11.39]
rspo1 (129109820): R-spondin 1 [K19471]
invs (129109381): inversin [K19626]
129095247: protein kinase C beta type isoform X1 [K19662; EC 2.7.11.13]
129099170: LOW QUALITY PROTEIN: protein kinase C beta type-like [K19662; EC 2.7.11.13]
prkcg (129109298): protein kinase C alpha type [K19663; EC 2.7.11.13]
notum1b (129095915): inactive palmitoleoyl-protein carboxylesterase notum1b [K19882; EC 3.1.1.98]
notum2 (129096350): carboxylesterase notum2 [K19882; EC 3.1.1.98]
notum1a (129099044): LOW QUALITY PROTEIN: palmitoleoyl-protein carboxylesterase notum1a [K19882; EC 3.1.1.98]
ankrd6a (129103745): ankyrin repeat domain-containing protein 6 [K21435]
ankrd6b (129106784): ankyrin repeat domain-containing protein 6 [K21435]
ccn4a (129097566): cellular communication network factor 4a [K22471]
rspo4 (129105202): R-spondin 2 [K23097]
rspo2 (129110020): R-spondin 2 [K23097]
129107562: R-spondin 3 [K23098]
rspo3 (129109861): R-spondin 3 [K23098]
cby1 (129091481): protein chibby 1 [K23402]
ctnnd2b (129094154): catenin delta-2 [K23491]
ctnnd2a (129110441): catenin delta-2 [K23491]
smad3b (129107736): mothers against decapentaplegic homolog 3b [K23605]
smad3a (129108459): mothers against decapentaplegic homolog 3a [K23605]
frzb (129104647): secreted frizzled-related protein 3 [K25481]
ccdc88c (129103133): protein Daple [K25811]
129088931: protein APCDD1 [K25812]
apcdd1l (129106111): protein APCDD1 [K25812]
